Organism: Dioscorea dumetorum
Source: MapMan bin assignment (PLAZA 5.0)

Biosynthesis (24):
DDU002G0436, DDU088G0057, DDU227G0011, DDU273G0041, DDU274G0583, DDU278G0024, DDU286G0018, DDU314G0040, DDU314G0272, DDU345G0028, DDU407G0236, DDU419G0010, DDU419G0013, DDU512G0107, DDU524G0045, DDU524G0206, DDU524G0474, DDU556G0310, DDU556G0336, DDU613G0570, DDU689G0168, DDU739G0629, DDU789G0015, DDU914G0090

Perception and signal transduction (51):
DDU440G0218, DDU242G0035, DDU002G0211, DDU444G0022, DDU314G0461, DDU771G0004, DDU234G0008, DDU613G0338, DDU512G0333, DDU806G0001, DDU314G0387, DDU506G0324, DDU242G0016, DDU701G0012, DDU556G1168, DDU215G0016, DDU402G0005, DDU402G0004, DDU272G0168, DDU606G0038, DDU524G0174, DDU242G0031, DDU509G0282, DDU857G0019, DDU229G0004,
DDU718G0010, DDU681G0052, DDU879G0580, DDU152G0008, DDU689G0363, DDU002G0561, DDU613G0419, DDU506G0116, DDU440G0194, DDU500G0417, DDU337G0019, DDU430G0013, DDU274G0404, DDU230G0004, DDU914G0111, DDU506G0163, DDU693G0140, DDU272G0525, DDU879G0345, DDU809G0011, DDU693G0327, DDU526G0110, DDU256G0660, DDU521G0024, DDU734G0011,
DDU256G0100

Conjugation and degradation (12):
DDU068G0005, DDU152G0032, DDU236G0003, DDU272G0269, DDU274G0495, DDU389G0088, DDU509G0085, DDU521G0235, DDU565G0137, DDU693G0554, DDU801G0133, DDU867G0012

Transport (44):
DDU004G0031, DDU011G0014, DDU014G0011, DDU047G0005, DDU049G0448, DDU050G0001, DDU059G0292, DDU075G0023, DDU102G0251, DDU179G0007, DDU190G0013, DDU192G0013, DDU221G0008, DDU272G0140, DDU273G0302, DDU274G0246, DDU324G0010, DDU352G0002, DDU358G0009, DDU412G0004, DDU440G0018, DDU469G0258, DDU473G0030, DDU477G0196, DDU477G0216,
DDU524G0480, DDU528G0004, DDU556G1392, DDU565G0259, DDU613G0063, DDU613G0425, DDU613G0698, DDU689G0037, DDU695G0029, DDU711G0006, DDU722G0007, DDU722G0011, DDU775G0028, DDU775G0042, DDU775G0195, DDU879G0002, DDU879G0017, DDU879G0521, DDU888G0046

MapMan bin: Phytohormone action > auxin
Identifier: 11.2
Parent bin: Phytohormone action
Child terms with annotated genes: Phytohormone action > auxin > biosynthesis (24); Phytohormone action > auxin > perception and signal transduction (51); Phytohormone action > auxin > conjugation and degradation (12); Phytohormone action > auxin > transport (44)
